Carbon fixation pathways in prokaryotes - Thermococcus guaymasensis
KEGG pathway tgy00720
Organism: Thermococcus guaymasensis (Prokaryotes > Archaea > Methanobacteriota > Thermococcus)
Genes are placed on KEGG's reference pathway by orthology. The organism may not use every step.
Class: Metabolism > Energy metabolism

Carbon fixation is an important pathway for autotrophs living in various environments. Plants and cyanobacteria fix CO2 as organic compounds using solar energy mainly by the reductive pentose phosphate cycle (also called Calvin cycle, Calvin-Benson cycle, or Calvin-Benson-Bassham cycle). There are, at least, five additional carbon fixation pathways known to exist in autotrophic bacteria and archaea, which differ in reducing compounds, energy source, and oxygen sensitivity of enzymes. (i) The reductive citric acid cycle (Arnon-Buchanan cycle) is found in microaerophiles and anaerobes, such as green sulfur bacteria. In one complete turn of this cycle, four molecules of CO2 are fixed by the enzymes that are sensitive to oxygen, resulting in the production of one molecule of oxaloacetate, which is itself an intermediate of the cycle. (ii) The reductive acetyl-CoA pathway (Wood-Ljungdahl pathway) is found in strictly anaerobic bacteria and archaea (Proteobacteria, Planctomycetes, Spirochaetes, and Euryarchaeota), some of which are methane-forming. A bifunctional enzyme, carbon monoxide dehydrogenase/acetyl-CoA synthase, catalyzes the reactions from CO2 to CO and from CO2 to a methyl group, and then to generate acetyl-CoA. (iii) The 3-hydroxypropionate bicycle is found in some green non-sulphur bacteria of the family Chloroflexaceae. In one complete turn of this bicycle, three molecules of bicarbonate are converted into one molecule of pyruvate. In addition, this bicycle provides the secondary benefit of useful intermediates for biosynthesis: acetyl-CoA, glyoxylate, and succinyl-CoA. (iv) The hydroxypropionate-hydroxybutyrate cycle is found in aerobic Crenarchaeota, Acidianus, Metallosphaera, and Sulfolobales. Some of the intermediates and the carboxylation reactions are the same as in the 3-hydroxypropionate bicycle. One complete turn of this cycle generates two molecules of acetyl-CoA, one of which is reutilized in the the cycle and the other is removed for cell material biosynthesis. (v) The dicarboxylate-hydroxybutyrate cycle was named after its intermediates: succinate (a kind of dicarboxylate) and hydroxybutyrate. This cycle has been found only in Ignicoccus hospitals, a strictly anaerobic hyperthermophilic archaea. Recent genome study suggests that this cycle may exist in Desulfurococcales (to which Ignicoccus belongs) and Thermoproteales (a taxon close to the origin of archaea). The first half of the cycle, from acetyl-CoA to succinate-CoA, corresponds to the reductive citric acid cycle and the latter half of the cycle, from succinate-CoA to two molecules of acetyl-CoA, corresponds to the hydroxypropionate-hydroxybutyrate cycle.

Reactions:
* (S)-Methylmalonyl-CoA => (R)-Methylmalonyl-CoA. (R)-Methylmalonyl-CoA <=> (S)-Methylmalonyl-CoA (R02765, EC 5.1.99.1). Catalysed by methylmalonyl-CoA/ethylmalonyl-CoA epimerase: X802_02580.
* (R)-Methylmalonyl-CoA <=> Succinyl-CoA (R00833, EC 5.4.99.2). Catalysed by methylmalonyl-CoA mutase, N-terminal domain: X802_01360; methylmalonyl-CoA mutase, C-terminal domain: X802_02590.
* Fumarate <=> (S)-Malate. (S)-Malate <=> Fumarate + H2O (R01082, EC 4.2.1.2). Catalysed by fumarate hydratase subunit alpha: X802_05410; fumarate hydratase subunit beta: X802_05405.
* Acetoacetyl-CoA => Acetyl-CoA. 2 Acetyl-CoA <=> CoA + Acetoacetyl-CoA (R00238, EC 2.3.1.9). Catalysed by acetyl-CoA C-acetyltransferase: X802_06240.
* Acetyl-CoA => Pyruvate. 2 Reduced ferredoxin + Acetyl-CoA + CO2 + 2 H+ <=> 2 Oxidized ferredoxin + Pyruvate + CoA (R01196, EC 1.2.7.1, 1.2.7.11). Catalysed by pyruvate ferredoxin oxidoreductase alpha subunit: porA (X802_03750); pyruvate ferredoxin oxidoreductase beta subunit: X802_03745; pyruvate ferredoxin oxidoreductase delta subunit: porD (X802_03755); 2-oxoglutarate/2-oxoacid ferredoxin oxidoreductase subunit alpha: X802_10640, X802_10665; 2-oxoglutarate/2-oxoacid ferredoxin oxidoreductase subunit beta: X802_10635, X802_10660; 2-oxoisovalerate/pyruvate ferredoxin oxidoreductase gamma subunit: X802_03775.
* Pyruvate => Phosphoenolpyruvate. ATP + Pyruvate + H2O <=> AMP + Phosphoenolpyruvate + Orthophosphate (R00199, EC 2.7.9.2). Catalysed by pyruvate, water dikinase: X802_09095.
* Pyruvate => Oxaloacetate. ATP + Pyruvate + HCO3- <=> ADP + Orthophosphate + Oxaloacetate (R00344, EC 6.4.1.1). Catalysed by pyruvate carboxylase subunit B: X802_01695.
* Succinyl-CoA => 2-Oxoglutarate. 2 Reduced ferredoxin + Succinyl-CoA + CO2 + 2 H+ <=> 2 Oxidized ferredoxin + 2-Oxoglutarate + CoA (R01197, EC 1.2.7.11, 1.2.7.3). Catalysed by 2-oxoglutarate/2-oxoacid ferredoxin oxidoreductase subunit alpha: X802_10640, X802_10665; 2-oxoglutarate/2-oxoacid ferredoxin oxidoreductase subunit beta: X802_10635, X802_10660; 2-oxoglutarate ferredoxin oxidoreductase subunit delta: X802_10670; 2-oxoglutarate ferredoxin oxidoreductase subunit gamma: X802_10630, X802_10645.
* CO2 => CO. CO + H2O + 2 Oxidized ferredoxin <=> CO2 + 2 Reduced ferredoxin + 2 H+ (R07157, EC 1.2.7.4). Catalysed by anaerobic carbon-monoxide dehydrogenase iron sulfur subunit: X802_05890; anaerobic carbon-monoxide dehydrogenase catalytic subunit: X802_05885.
* Fumarate <=> Succinate. Fumarate + Coenzyme M + Coenzyme B <=> Succinate + Coenzyme M 7-mercaptoheptanoylthreonine-phosphate heterodisulfide (R10660, EC 1.3.4.1). Catalysed by fumarate reductase (CoM/CoB) subunit B: X802_09190.
